Organism: Sus scrofa

Inferred computationally, by protein orthology, from the curated human pathway; names of forms and residue numbers follow that pathway's proteins.

Steps in order:

1. Dephosphorylation of phospho-Cdh1
H2O + p-FZR1 => FZR1 + PPi
Location: cytosol
Enzyme or catalyst: phospho-Cdh1 phosphatase, phosphoprotein phosphatase activity (EC 3.1.3.55)
Where:
  p-FZR1: with phosphorylated residue
  phospho-Cdh1 phosphatase = any of CDC14A
PMID: 11598127
Follows, from another pathway: Phosphorylation of Cdh1 by Cyclin A:Cdk2; Phosphorylation of Cdh1 by Cyclin B1:Cdc2
Followed by: step 3

2. Dissociation of Cdc20 from APC/C complex
CDC20:p-APC/C => CDC20 + phosphorylated anaphase promoting complex (APC/C)
Location: cytosol
Where:
  CDC20:p-APC/C = complex of CDC20, phosphorylated anaphase promoting complex (APC/C)
  phosphorylated anaphase promoting complex (APC/C) = complex of CDC23, UBE2S, ANAPC11, CDC26, UBE2C, ANAPC2, CDC27, UBE2E1, ANAPC5, ANAPC15, ANAPC4, ANAPC10, ANAPC16, CDC16, UBE2D1, ANAPC1, ANAPC7
PMID: 22084091
Follows, from another pathway: Degradation of multiubiquitinated Securin; Activation of APC/C:Cdc20 by dissociation of Cdc20:phospho-APC/C from Cdc20:phospho-APC/C:Mad2:Bub3:BubR1; Degradation of multiubiquitinated Cyclin B
Followed by: step 3

3. Association of Cdh1 with the APC/C
FZR1 + phosphorylated anaphase promoting complex (APC/C) => phospho-APC/C:Cdh1 complex
Location: cytosol
Where:
  phospho-APC/C:Cdh1 complex = complex of FZR1, phosphorylated anaphase promoting complex (APC/C)
PMID: 10793135
Leads on, in another pathway, to: Association of cell cycle proteins with the APC/C:Cdh1 complex

Participating genes (20): ANAPC1, ANAPC10, ANAPC11, ANAPC15, ANAPC16, ANAPC2, ANAPC4, ANAPC5, ANAPC7, CDC14A, CDC16, CDC20, CDC23, CDC26, CDC27, FZR1, UBE2C, UBE2D1, UBE2E1, UBE2S

These steps make up the pathway: Conversion from APC/C:Cdc20 to APC/C:Cdh1 in late anaphase
Reactome R-SSC-176407; GO: anaphase-promoting complex-dependent catabolic process (GO:0031145)

Parent pathway: APC/C-mediated degradation of cell cycle proteins

PMID: 15678131